Organism: Probosciger aterrimus. Proteins placed by automatic annotation (unreviewed entries).

Sub-pathway: L-asparagine from L-aspartate (L-Gln route)
Step 1 of 1: asparagine synthase (glutamine-hydrolyzing) (EC 6.3.5.4). Genes: Asns (PROATE_R12952, A0A7K5FQG6)
  L-aspartate + L-glutamine + ATP + H2O = L-asparagine + L-glutamate + AMP + diphosphate + H(+) [RHEA:12228]

Pathway: L-asparagine biosynthesis (amino-acid biosynthesis) in Probosciger aterrimus.
